One subsystem of EMBL GEMs Halomonas ilicicola DSM 19980, a genome-scale metabolic model of Halomonas ilicicola DSM 19980: 8 reactions and 17 genes.
The model file names no subsystems; reactions are grouped by the subsystem or pathway that their identifiers have in BiGG, VMH, KEGG or MetaCyc, so a group may be only a fragment of its pathway.

1. Acetate kinase, EC 2.7.2.15
   Acetate + ATP ⇌ Acetyl phosphate + ADP  (cytosol)
   Genes: WP_072819905.1 or WP_072819907.1 or WP_072824760.1

2. Phosphotransacetylase, EC 2.3.1.8
   Acetyl-CoA + Phosphate ⇌ Acetyl phosphate + Coenzyme A  (cytosol)
   Genes: WP_072819310.1 or WP_072824762.1

3. Acetyl-CoA synthetase, EC 6.2.1.1
   Acetate + ATP + Coenzyme A → Acetyl-CoA + AMP + Diphosphate  (cytosol)
   Genes: WP_072819767.1 or WP_072821122.1

4. Aldose reductase (acetol)
   Acetol + H+ + Nicotinamide adenine dinucleotide phosphate - reduced → (S)-Propane-1,2-diol + Nicotinamide adenine dinucleotide phosphate  (cytosol)

5. D-Lactaldehyde NAD+ oxidoreductase (glutathione-formylating)
   Reduced glutathione + D-Lactaldehyde + Nicotinamide adenine dinucleotide ⇌ H+ + (R)-S-Lactoylglutathione + Nicotinamide adenine dinucleotide - reduced  (cytosol)
   Genes: WP_023004656.1 or WP_072819576.1

6. Oxaloacetate decarboxylase, EC 4.1.1.3
   H+ + Oxaloacetate → CO2 + Pyruvate  (cytosol)
   Genes: WP_072822422.1 or (WP_072819941.1 and WP_072819943.1 and WP_072819945.1)

7. Alcohol dehydrogenase  reverse rxn  acetaldehyde   ethanol, EC 1.1.1.71
   Acetaldehyde + H+ + Nicotinamide adenine dinucleotide - reduced → Ethanol + Nicotinamide adenine dinucleotide  (cytosol)
   Genes: WP_072819245.1 or WP_072822589.1

8. Alcohol dehydrogenase (ethanol), EC 1.1.1.71
   Ethanol + Nicotinamide adenine dinucleotide ⇌ Acetaldehyde + H+ + Nicotinamide adenine dinucleotide - reduced  (cytosol)
   Genes: WP_072819245.1 or WP_072819576.1 or WP_072822589.1 or WP_072823156.1 or WP_072823634.1

Subsystem: Pyruvate metabolism